MapMan bin: Protein homeostasis > proteolysis > metallopeptidase activities > M10-class metalloprotease (Matrixin)
Species: Aquilegia oxysepala
Database: MapMan bin assignment (PLAZA 5.0)
Identifier: 19.4.5.3
Parent bin: Protein homeostasis > proteolysis > metallopeptidase activities

Genes assigned to this bin (12):
Aqoxy1G04236, Aqoxy3G00885, Aqoxy3G00887, Aqoxy3G00889, Aqoxy3G00894, Aqoxy3G00895, Aqoxy3G03112, Aqoxy3G03113, Aqoxy3G03114, Aqoxy3G03115, Aqoxy5G01738, Aqoxy5G03858
